# Pyruvate metabolism - Kosakonia cowanii
KEGG pathway kco00620
Organism: Kosakonia cowanii (Prokaryotes > Bacteria > Enterobacteria > Kosakonia)
Projected from a reference pathway through KEGG orthologs, so not all of it need apply to this organism.
Class: Metabolism > Carbohydrate metabolism

## Pyruvate oxidation, pyruvate => acetyl-CoA (module M00307, complete in this genome)
Step 1: Pyruvate + Thiamin diphosphate => 2-(alpha-Hydroxyethyl)thiamine diphosphate. Pyruvate + Thiamin diphosphate <=> 2-(alpha-Hydroxyethyl)thiamine diphosphate + CO2 (R00014, EC 1.2.4.1). Catalysed by pyruvate dehydrogenase E1 component: BWI95_01730.
Step 2: 2-(alpha-Hydroxyethyl)thiamine diphosphate + Enzyme N6-(lipoyl)lysine <=> [Dihydrolipoyllysine-residue acetyltransferase] S-acetyldihydrolipoyllysine + Thiamin diphosphate (R03270, EC 1.2.4.1). Catalysed by pyruvate dehydrogenase E1 component: BWI95_01730.
Step 3: [Dihydrolipoyllysine-residue acetyltransferase] S-acetyldihydrolipoyllysine <=> Acetyl-CoA + Enzyme N6-(dihydrolipoyl)lysine. Acetyl-CoA + Enzyme N6-(dihydrolipoyl)lysine <=> CoA + [Dihydrolipoyllysine-residue acetyltransferase] S-acetyldihydrolipoyllysine (R02569, EC 2.3.1.12). Catalysed by pyruvate dehydrogenase E2 component (dihydrolipoyllysine-residue acetyltransferase): aceF (BWI95_01725), BWI95_11220.
Alternative to steps 1-3: Pyruvate => Acetyl-CoA. Pyruvate + CoA + NAD+ <=> Acetyl-CoA + CO2 + NADH + H+ (R00209, EC 1.2.1.104). Catalysed by pyruvate dehydrogenase E1 component: BWI95_01730; dihydrolipoyl dehydrogenase: BWI95_01720, BWI95_11225; pyruvate dehydrogenase E2 component (dihydrolipoyllysine-residue acetyltransferase): aceF, BWI95_11220. Alternatively: 2 Reduced ferredoxin + Acetyl-CoA + CO2 + 2 H+ <=> 2 Oxidized ferredoxin + Pyruvate + CoA (R01196, EC 1.2.7.1). Catalysed by pyruvate-ferredoxin/flavodoxin oxidoreductase: BWI95_16895. Alternatively: Pyruvate + CoA + Oxidized flavodoxin <=> Acetyl-CoA + CO2 + Reduced flavodoxin (R10866, EC 1.2.8.1). Catalysed by pyruvate-ferredoxin/flavodoxin oxidoreductase: BWI95_16895.
Step 4: Enzyme N6-(dihydrolipoyl)lysine <=> Enzyme N6-(lipoyl)lysine. Enzyme N6-(dihydrolipoyl)lysine + NAD+ <=> Enzyme N6-(lipoyl)lysine + NADH + H+ (R07618, EC 1.8.1.4). Catalysed by dihydrolipoyl dehydrogenase: BWI95_01720, BWI95_11225.

## Phosphate acetyltransferase-acetate kinase pathway, acetyl-CoA => acetate (module M00579, complete in this genome)
Step 1: Acetyl-CoA <=> Acetyl phosphate. Acetyl-CoA + Orthophosphate <=> CoA + Acetyl phosphate (R00230, EC 2.3.1.8). Catalysed by phosphate acetyltransferase: BWI95_21080.
Step 2: Acetyl phosphate <=> Acetate. ATP + Acetate <=> ADP + Acetyl phosphate (R00315, EC 2.7.2.1). Catalysed by acetate kinase: BWI95_21075.

## Further reactions
(S)-Malate <=> Pyruvate + CO2. (S)-Malate + NADP+ <=> Pyruvate + CO2 + NADPH + H+ (R00216, EC 1.1.1.40). Catalysed by malate dehydrogenase (oxaloacetate-decarboxylating)(NADP+): BWI95_21940.
Oxaloacetate <=> (S)-Malate. (S)-Malate + NAD+ <=> Oxaloacetate + NADH + H+ (R00342, EC 1.1.1.37). Catalysed by malate dehydrogenase: BWI95_07520.
Phosphoenolpyruvate => Pyruvate. ATP + Pyruvate <=> ADP + Phosphoenolpyruvate (R00200, EC 2.7.1.40). Catalysed by pyruvate kinase: BWI95_15340, BWI95_19075.
Acetyl phosphate => Acetate. Acetyl phosphate + H2O <=> Acetate + Orthophosphate (R00317, EC 3.6.1.7). Catalysed by acylphosphatase: BWI95_13685.
Acetate <=> Acetyl adenylate. ATP + Acetate <=> Diphosphate + Acetyl adenylate (R00316, EC 6.2.1.1). Catalysed by acetyl-CoA synthetase: BWI95_03840.
Acetyl adenylate <=> Acetyl-CoA. Acetyl adenylate + CoA <=> AMP + Acetyl-CoA (R00236, EC 6.2.1.1). Catalysed by acetyl-CoA synthetase: BWI95_03840.
(S)-Malate <=> Pyruvate. (S)-Malate + NAD+ <=> Pyruvate + CO2 + NADH + H+ (R00214, EC 1.1.1.38). Catalysed by malate dehydrogenase (oxaloacetate-decarboxylating): BWI95_16195.
Pyruvate => Acetate. Pyruvate + Ubiquinone + H2O <=> Acetate + Ubiquinol + CO2 (R03145, EC 1.2.5.1). Catalysed by pyruvate dehydrogenase (quinone): BWI95_13260, BWI95_16225.
Acetyl-CoA => Malonyl-CoA. ATP + Acetyl-CoA + HCO3- <=> ADP + Orthophosphate + Malonyl-CoA (R00742, EC 6.4.1.2). Catalysed by acetyl-CoA carboxylase, biotin carboxylase subunit: BWI95_07635; acetyl-CoA carboxylase carboxyl transferase subunit alpha: BWI95_01410; acetyl-CoA carboxylase carboxyl transferase subunit beta: BWI95_21175; acetyl-CoA carboxylase biotin carboxyl carrier protein: BWI95_07630.
Pyruvate <=> (R)-Lactate. (R)-Lactate + Quinone <=> Pyruvate + Hydroquinone (R11591, EC 1.1.5.12). Catalysed by D-lactate dehydrogenase (quinone): BWI95_20480.
(R)-Lactate <=> Pyruvate. (R)-Lactate + NAD+ <=> Pyruvate + NADH + H+ (R00704, EC 1.1.1.28). Catalysed by D-lactate dehydrogenase (quinone): BWI95_20480; D-lactate dehydrogenase: BWI95_16880.
Phosphoenolpyruvate => Pyruvate. Nucleoside triphosphate + Pyruvate <=> NDP + Phosphoenolpyruvate (R02320, EC 2.7.1.40). Catalysed by pyruvate kinase: BWI95_15340, BWI95_19075.
(S)-Malate <=> Fumarate. (S)-Malate <=> Fumarate + H2O (R01082, EC 4.2.1.2). Catalysed by fumarate hydratase D: BWI95_15155; fumarate hydratase, class I: BWI95_15620, BWI95_18215; fumarate hydratase, class II: BWI95_15625.
Fumarate => Succinate. Quinone + Succinate <=> Hydroquinone + Fumarate (R02164, EC 1.3.5.1). Catalysed by succinate dehydrogenase flavoprotein subunit: BWI95_03445; succinate dehydrogenase iron-sulfur subunit: BWI95_03450; succinate dehydrogenase subunit C: BWI95_03455.
(S)-Malate <=> Oxaloacetate. (S)-Malate + FAD <=> Oxaloacetate + FADH2 (R01257, EC 1.1.5.4). Catalysed by malate dehydrogenase (quinone): BWI95_18180, BWI95_20795.
(S)-Lactate => Pyruvate. (S)-Lactate + 2 Ferricytochrome c <=> Pyruvate + 2 Ferrocytochrome c + 2 H+ (R00196, EC 1.1.2.3). Catalysed by L-lactate dehydrogenase (cytochrome): lldD (BWI95_08540).
(S)-Lactate <=> Pyruvate. (S)-Lactate + NAD+ <=> Pyruvate + NADH + H+ (R00703, EC 1.1.1.27). Catalysed by L-lactate dehydrogenase: BWI95_15935.
Ethanol <=> Acetaldehyde. Ethanol + NADP+ <=> Acetaldehyde + NADPH + H+ (R00746, EC 1.1.1.2). Catalysed by alcohol/geraniol dehydrogenase (NADP+): BWI95_02900; alcohol dehydrogenase (NADP+): BWI95_13070.
Acetaldehyde <=> Acetyl-CoA. Acetaldehyde + CoA + NAD+ <=> Acetyl-CoA + NADH + H+ (R00228, EC 1.2.1.10). Catalysed by acetaldehyde dehydrogenase / alcohol dehydrogenase: BWI95_17565.
Acetaldehyde <=> Acetate. Acetaldehyde + NADP+ + H2O <=> Acetate + NADPH + H+ (R00711, EC 1.2.1.-). Catalysed by aldehyde dehydrogenase: BWI95_18160.
Ethanol <=> Acetaldehyde. Ethanol + NAD+ <=> Acetaldehyde + NADH + H+ (R00754, EC 1.1.1.1). Catalysed by S-(hydroxymethyl)glutathione dehydrogenase / alcohol dehydrogenase: BWI95_16795; acetaldehyde dehydrogenase / alcohol dehydrogenase: BWI95_17565; alcohol dehydrogenase, propanol-preferring: BWI95_16185, BWI95_18155; alcohol dehydrogenase: BWI95_01145.
(R)-S-Lactoylglutathione => (R)-Lactate. (R)-S-Lactoylglutathione + H2O <=> Glutathione + (R)-Lactate (R01736, EC 3.1.2.6). Catalysed by hydroxyacylglutathione hydrolase: BWI95_10065, BWI95_13510.
(R)-Lactaldehyde <=> Methylglyoxal. (R)-Lactaldehyde + NAD+ <=> Methylglyoxal + NADH + H+ (R02527, EC 1.1.1.79). Catalysed by glyoxylate/hydroxypyruvate reductase: BWI95_13970.
Methylglyoxal => Pyruvate. Methylglyoxal + NAD+ + H2O <=> Pyruvate + NADH + H+ (R00203, EC 1.2.1.22). Catalysed by lactaldehyde dehydrogenase / glycolaldehyde dehydrogenase: BWI95_16820.
(S)-Lactaldehyde => (S)-Lactate. (S)-Lactaldehyde + NAD+ + H2O <=> (S)-Lactate + NADH + H+ (R01446, EC 1.2.1.22). Catalysed by lactaldehyde dehydrogenase / glycolaldehyde dehydrogenase: BWI95_16820.
(R)-S-Lactoylglutathione <=> Methylglyoxal. (R)-S-Lactoylglutathione <=> Glutathione + Methylglyoxal (R02530, EC 4.4.1.5). Catalysed by lactoylglutathione lyase: BWI95_15425.

## Other genes on the map
BWI95_08715: bifunctional glyoxylate/hydroxypyruvate reductase [K00090; EC 1.1.1.79, 1.1.1.81, 1.1.1.215]
BWI95_18510: isomerase/hydrolase [K29029; EC 5.3.2.2]
[EC:4.2.1.2]

## Modules complete in this genome
Phosphate acetyltransferase-acetate kinase pathway, acetyl-CoA => acetate (M00579)
CAM (Crassulacean acid metabolism), dark (M00168)
Pyruvate oxidation, pyruvate => acetyl-CoA (M00307)
